MAGT1: predicted functional interactions
Reactome functional interaction network. Organism: Homo sapiens.

MAGT1 has a predicted functional interaction (classifier score) with STT3A (0.89).